Gut microbiome atlas model msp_1199: Aminoacyl-tRNA biosynthesis
Organism: unclassified Clostridiales 5 (metagenomic species pangenome msp_1199)
13 reactions.
The model file names no subsystems; reactions are grouped by the subsystem or pathway that their identifiers have in BiGG, VMH, KEGG or MetaCyc, so a group may be only a fragment of its pathway.

1. L-Alanine:tRNA(Ala) ligase (AMP-forming), EC 6.1.1.7
   ATP + L-Alanine + H+ + tRNA(Ala) => PPi + AMP + L-Alanyl-tRNA  (cytosol)

2. L-Arginine:tRNA(Arg) ligase (AMP-forming), EC 6.1.1.19
   ATP + L-Arginine + H+ + tRNA(Arg) => PPi + AMP + L-Arginyl-tRNA  (cytosol)

3. L-Asparagine:tRNA(Asn) ligase (AMP-forming), EC 6.1.1.22
   ATP + H+ + L-Asparagine + tRNA(Asn) => PPi + AMP + Asn-tRNA(Asn)  (cytosol)

4. L-Glutamine:tRNA(Gln) ligase (AMP-forming), EC 6.1.1.18
   ATP + L-Glutamine + H+ + tRNA(Gln) => PPi + AMP + Gln-tRNA(Gln)  (cytosol)

5. Glycine:tRNA(Gly) ligase (AMP-forming), EC 6.1.1.14
   ATP + Glycine + H+ + tRNA(Gly) => PPi + AMP + Glycyl-tRNA(Gly)  (cytosol)

6. L-Isoleucine:tRNA(Ile) ligase (AMP-forming), EC 6.1.1.5
   ATP + H+ + L-Isoleucine + tRNA(Ile) => PPi + AMP + L-Isoleucyl-tRNA(Ile)  (cytosol)

7. L-Leucine:tRNA(Leu) ligase (AMP-forming), EC 6.1.1.4
   ATP + H+ + L-Leucine + tRNA(Leu) => PPi + AMP + L-Leucyl-tRNA  (cytosol)

8. L-Methionine:tRNAMet ligase (AMP-forming), EC 6.1.1.10
   ATP + L-Methionine + H+ + tRNA(Met) => PPi + AMP + L-Methionyl-tRNA  (cytosol)

9. L-Phenylalanine:tRNA(Ala) ligase (AMP-forming), EC 6.1.1.20
   ATP + L-Phenylalanine + H+ + tRNA(Phe) => PPi + AMP + L-Phenylalanyl-tRNA(Phe)  (cytosol)

10. L-Proline:tRNA(Pro) ligase (AMP-forming), EC 6.1.1.15
   ATP + H+ + L-Proline + tRNA(Pro) => PPi + AMP + L-Prolyl-tRNA(Pro)  (cytosol)

11. L-Tryptophan -tRNA(Trp) ligase (AMP-forming), EC 6.1.1.2
   ATP + L-Tryptophan + H+ + tRNA(Trp) => PPi + AMP + L-Tryptophanyl-tRNA(Trp)  (cytosol)

12. L-Valine:tRNAVal ligase (AMP-forming), EC 6.1.1.9
   ATP + H+ + L-Valine + tRNA(Val) => PPi + AMP + L-Valyl-tRNA(Val)  (cytosol)

13. L-Aspartate:tRNA(Asp) ligase (AMP-forming), EC 6.1.1.12, 6.1.1.23
   ATP + L-Aspartate + H+ + tRNA(Asp) => PPi + AMP + L-Aspartyl-tRNA(Asp)  (cytosol)